UMP biosynthesis via de novo pathway in Thermanaerovibrio velox DSM 12556

Class: Pyrimidine metabolism. Proteins placed by automatic annotation (unreviewed entries).

Sub-pathway: (S)-dihydroorotate from bicarbonate
Step 2 of 3: aspartate carbamoyltransferase (EC 2.1.3.2). Genes: pyrB (TheveDRAFT_0981, H0US22)
  carbamoyl phosphate + L-aspartate = N-carbamoyl-L-aspartate + phosphate + H(+) [RHEA:20013]
Step 3 of 3: dihydroorotase (EC 3.5.2.3). Genes: pyrC (TheveDRAFT_0980, H0US21)
  (S)-dihydroorotate + H2O = N-carbamoyl-L-aspartate + H(+) [RHEA:24296]

Sub-pathway: UMP from orotate
Step 1 of 2: orotate phosphoribosyltransferase (EC 2.4.2.10). Genes: pyrE (TheveDRAFT_0976, H0US17)
  orotidine 5'-phosphate + diphosphate = orotate + 5-phospho-alpha-D-ribose 1-diphosphate [RHEA:10380]
Step 2 of 2: orotidine-5'-phosphate decarboxylase (EC 4.1.1.23). Genes: pyrF (TheveDRAFT_0977, H0US18)
  orotidine 5'-phosphate + H(+) = UMP + CO2 [RHEA:11596]

Not placed at a step:
Member. Genes: pyrD (TheveDRAFT_0978, H0US19)
  (S)-dihydroorotate + A = orotate + AH2 [RHEA:18073]
